Organism: Faecalicoccus pleomorphus. Proteins placed by automatic annotation (unreviewed entries).

Member: UDP-glucose--hexose-1-phosphate uridylyltransferase (EC 2.7.7.12). Genes: galT (NCTC11087_00510, A0A380LLF6)
  alpha-D-galactose 1-phosphate + UDP-alpha-D-glucose = alpha-D-glucose 1-phosphate + UDP-alpha-D-galactose [RHEA:13989]
Member: UDP-glucose 4-epimerase (EC 5.1.3.2). Genes: galE (NCTC11087_00108, A0A380LJ11)
  UDP-alpha-D-glucose = UDP-alpha-D-galactose [RHEA:22168]

Pathway: galactose metabolism (carbohydrate metabolism) in Faecalicoccus pleomorphus.
